Organism: Dellaglioa algida DSM 15638. Proteins placed by automatic annotation (unreviewed entries).

Sub-pathway: L-threonine from L-aspartate
Step 1 of 5: aspartate kinase (EC 2.7.2.4). Genes: FC66_GL000795 (A0A0R1HRF3)
  L-aspartate + ATP = 4-phospho-L-aspartate + ADP [RHEA:23776]
Step 2 of 5: aspartate-semialdehyde dehydrogenase (EC 1.2.1.11). Genes: asd (FC66_GL000844, A0A0R1HIE3)
  L-aspartate 4-semialdehyde + phosphate + NADP(+) = 4-phospho-L-aspartate + NADPH + H(+) [RHEA:24284]

Pathway: L-threonine biosynthesis (amino-acid biosynthesis) in Dellaglioa algida DSM 15638.
